One subsystem of EMBL GEMs Amorphus coralli DSM 19760, a genome-scale metabolic model of Amorphus coralli DSM 19760: 3 reactions and 3 genes.
The model file names no subsystems; reactions are grouped by the subsystem or pathway that their identifiers have in BiGG, VMH, KEGG or MetaCyc, so a group may be only a fragment of its pathway.

1. Acetyl-CoA synthase (propionate), EC 6.2.1.17
   ATP + CoA + Propionate (n-C3:0) → AMP + Propanoyl-CoA + Diphosphate  (cytosol)
   Genes: WP_018699446.1 or WP_018699648.1

2. Propionyl-CoA carboxylase, EC 6.4.1.3
   ATP + Bicarbonate + Propanoyl-CoA → ADP + H+ + (S)-Methylmalonyl-CoA + Phosphate  (cytosol)
   Genes: WP_018699947.1

3. (S)-Methylmalonate semialdehyde:NAD+ oxidoreductase (CoA-propanoylating), EC 1.2.1.27
   CoA + NAD+ + (S)-Methylmalonate semialdehyde → CO2 + NADH + Propanoyl-CoA  (cytosol)

Genes: WP_018699446.1, WP_018699648.1, WP_018699947.1

Subsystem: Propanoate metabolism